Pathway: Purine metabolism - Affinirhizobium gouqiense SSA5.23
KEGG pathway agou00230
Organism: Affinirhizobium gouqiense SSA5.23
Projected from a reference pathway through KEGG orthologs, so not all of it need apply to this organism.
Only part of this genome's gene assignments is listed here.
Class: Metabolism > Nucleotide metabolism

Reactions
- 5-Phospho-alpha-D-ribose 1-diphosphate + L-Glutamine => 5-Phosphoribosylamine. 5-Phosphoribosylamine + Diphosphate + L-Glutamate <=> L-Glutamine + 5-Phospho-alpha-D-ribose 1-diphosphate + H2O (R01072, EC 2.4.2.14). Catalysed by amidophosphoribosyltransferase: purF (QTJ18_10005).
- 5'-Phosphoribosyl-N-formylglycinamide => 2-(Formamido)-N1-(5'-phosphoribosyl)acetamidine. ATP + 5'-Phosphoribosyl-N-formylglycinamide + L-Glutamine + H2O <=> ADP + Orthophosphate + 2-(Formamido)-N1-(5'-phosphoribosyl)acetamidine + L-Glutamate (R04463, EC 6.3.5.3). Catalysed by phosphoribosylformylglycinamidine synthase subunit PurL: purL (QTJ18_13685).
- 2-(Formamido)-N1-(5'-phosphoribosyl)acetamidine => Aminoimidazole ribotide. ATP + 2-(Formamido)-N1-(5'-phosphoribosyl)acetamidine <=> ADP + Orthophosphate + Aminoimidazole ribotide (R04208, EC 6.3.3.1). Catalysed by phosphoribosylformylglycinamidine cyclo-ligase: purM (QTJ18_10325).
- 1-(5'-Phosphoribosyl)-5-amino-4-imidazolecarboxamide => 1-(5'-Phosphoribosyl)-5-formamido-4-imidazolecarboxamide. 10-Formyltetrahydrofolate + 1-(5'-Phosphoribosyl)-5-amino-4-imidazolecarboxamide <=> Tetrahydrofolate + 1-(5'-Phosphoribosyl)-5-formamido-4-imidazolecarboxamide (R04560, EC 2.1.2.3). Catalysed by phosphoribosylaminoimidazolecarboxamide formyltransferase / IMP cyclohydrolase: purH (QTJ18_21440).
- 1-(5'-Phosphoribosyl)-5-formamido-4-imidazolecarboxamide <=> IMP. IMP + H2O <=> 1-(5'-Phosphoribosyl)-5-formamido-4-imidazolecarboxamide (R01127, EC 3.5.4.10). Catalysed by phosphoribosylaminoimidazolecarboxamide formyltransferase / IMP cyclohydrolase: purH.
- Hypoxanthine => Xanthine. Hypoxanthine + NAD+ + H2O <=> Xanthine + NADH + H+ (R01768, EC 1.17.1.4). Catalysed by xanthine dehydrogenase YagR molybdenum-binding subunit: paoC (QTJ18_06715); xanthine dehydrogenase YagT iron-sulfur-binding subunit: paoA (QTJ18_06725).
- Xanthine => Urate. Xanthine + NAD+ + H2O <=> Urate + NADH + H+ (R02103, EC 1.17.1.4). Catalysed by xanthine dehydrogenase YagR molybdenum-binding subunit: paoC; xanthine dehydrogenase YagT iron-sulfur-binding subunit: paoA.
- (S)-Allantoin <=> Allantoate. (S)-Allantoin + H2O <=> Allantoate (R02425, EC 3.5.2.5). Catalysed by allantoinase: puuE (QTJ18_16610).
- Xanthosine 5'-phosphate => GMP. ATP + Xanthosine 5'-phosphate + Ammonia <=> AMP + Diphosphate + GMP (R01230, EC 6.3.5.2). Catalysed by GMP synthase (glutamine-hydrolysing): guaA (QTJ18_23155).
- Xanthosine 5'-phosphate => GMP. ATP + Xanthosine 5'-phosphate + L-Glutamine + H2O <=> AMP + Diphosphate + GMP + L-Glutamate (R01231, EC 6.3.5.2). Catalysed by GMP synthase (glutamine-hydrolysing): guaA.
- Guanine => Xanthine. Guanine + H2O <=> Xanthine + Ammonia (R01676, EC 3.5.4.3). Catalysed by guanine deaminase: guaD (QTJ18_16565).
- 1-(5'-Phosphoribosyl)-5-amino-4-imidazolecarboxamide <=> 5-Amino-4-imidazolecarboxyamide. 1-(5'-Phosphoribosyl)-5-amino-4-imidazolecarboxamide + Diphosphate <=> 5-Amino-4-imidazolecarboxyamide + 5-Phospho-alpha-D-ribose 1-diphosphate (R04378, EC 2.4.2.7). Catalysed by adenine phosphoribosyltransferase: QTJ18_15995.
- Adenine => Hypoxanthine. Adenine + H2O <=> Hypoxanthine + Ammonia (R01244, EC 3.5.4.2). Catalysed by adenine deaminase: ade (QTJ18_16330).
- Hypoxanthine => IMP. IMP + Diphosphate <=> Hypoxanthine + 5-Phospho-alpha-D-ribose 1-diphosphate (R01132, EC 2.4.2.8). Catalysed by hypoxanthine phosphoribosyltransferase: hpt (QTJ18_19680).
- AMP <=> Adenine. AMP + Diphosphate <=> Adenine + 5-Phospho-alpha-D-ribose 1-diphosphate (R00190, EC 2.4.2.7). Catalysed by adenine phosphoribosyltransferase: QTJ18_15995.
- Xanthine => Xanthosine 5'-phosphate. Xanthosine 5'-phosphate + Diphosphate <=> Xanthine + 5-Phospho-alpha-D-ribose 1-diphosphate (R02142, EC 2.4.2.8). Catalysed by hypoxanthine phosphoribosyltransferase: hpt.
- Urea => HCO3- + Ammonia. Urea + 2 H2O <=> HCO3- + 2 Ammonia (R13420, EC 3.5.1.5). Catalysed by urease subunit alpha: ureC (QTJ18_17020).
- ATP => AMP. ATP + H2O <=> AMP + Diphosphate (R00087, EC 3.6.1.9). Catalysed by nucleoside triphosphate diphosphatase: mazG (QTJ18_12610).
- Guanine => GMP. GMP + Diphosphate <=> Guanine + 5-Phospho-alpha-D-ribose 1-diphosphate (R01229, EC 2.4.2.8). Catalysed by hypoxanthine phosphoribosyltransferase: hpt.
- GTP => GMP. GTP + H2O <=> GMP + Diphosphate (R00426, EC 3.6.1.9). Catalysed by nucleoside triphosphate diphosphatase: mazG.
- ITP => IMP. ITP + H2O <=> IMP + Diphosphate (R00720, EC 3.6.1.66, 3.6.1.8). Catalysed by nucleoside triphosphate diphosphatase: mazG.
- alpha-D-Ribose 1-phosphate <=> D-Ribose 5-phosphate (R01057, EC 5.4.2.2). Catalysed by phosphoglucomutase: QTJ18_18240.
- Sulfate => Adenylyl sulfate. ATP + Sulfate <=> Diphosphate + Adenylyl sulfate (R00529, EC 2.7.7.4). Catalysed by sulfate adenylyltransferase subunit 2: cysD (QTJ18_08930), cysD (QTJ18_24570).

Modules complete in this genome
- De novo purine biosynthesis, PRPP + glutamine => IMP (M00048)
